Organism: Zea mays CML228
Source: MaizeGDB_E2P2_CML228 E2P2 pathway table (computationally predicted pathway/genome database)

Reaction steps:
1. sucrose + UDP + H+ => UDP-α-D-glucose + β-D-fructofuranose (EC 2.4.1.13)
   enzyme: sucrose synthase, encoded by Zm00022ab016210, Zm00022ab086030, Zm00022ab179450, Zm00022ab193010, Zm00022ab208520, Zm00022ab232090, Zm00022ab256160, Zm00022ab346850, Zm00022ab355800, Zm00022ab357670, Zm00022ab379610, Zm00022ab397900, Zm00022ab398390
2. UDP-α-D-glucose + diphosphate <=> α-D-glucopyranose 1-phosphate + UTP + H+ (EC 2.7.7.64, 2.7.7.9)
   enzyme: UTP-monosaccharide-1-phosphate uridylyltransferase, encoded by Zm00022ab230150, Zm00022ab277960
3. α-D-glucopyranose 1-phosphate <=> D-glucopyranose 6-phosphate (EC 5.4.2.2)
   enzyme: phosphoglucomutase (alpha-D-glucose-1,6-bisphosphate-dependent), encoded by Zm00022ab055470, Zm00022ab161360, Zm00022ab218810, Zm00022ab245080, Zm00022ab279430, Zm00022ab311830, Zm00022ab314520
4. α-D-glucose 6-phosphate <=> β-D-fructofuranose 6-phosphate (EC 5.3.1.9)
   enzyme: glucose-6-phosphate isomerase, encoded by Zm00022ab059710, Zm00022ab101900, Zm00022ab229860, Zm00022ab321400
5. β-D-fructofuranose + ATP => H+ + β-D-fructofuranose 6-phosphate + ADP (EC 2.7.1.4)
   enzyme: fructokinase, encoded by Zm00022ab023040, Zm00022ab050880, Zm00022ab146380, Zm00022ab149160, Zm00022ab264930, Zm00022ab269380, Zm00022ab369820, Zm00022ab371890, Zm00022ab377670
   follows step 1

Genes (35): Zm00022ab016210, Zm00022ab086030, Zm00022ab179450, Zm00022ab193010, Zm00022ab208520, Zm00022ab232090, Zm00022ab256160, Zm00022ab346850, Zm00022ab355800, Zm00022ab357670, Zm00022ab379610, Zm00022ab397900, Zm00022ab398390, Zm00022ab230150, Zm00022ab277960, Zm00022ab055470, Zm00022ab161360, Zm00022ab218810, Zm00022ab245080, Zm00022ab279430, Zm00022ab311830, Zm00022ab314520, Zm00022ab059710, Zm00022ab101900, Zm00022ab229860, Zm00022ab321400, Zm00022ab023040, Zm00022ab050880, Zm00022ab146380, Zm00022ab149160, Zm00022ab264930, Zm00022ab269380, Zm00022ab369820, Zm00022ab371890, Zm00022ab377670

This is the pathway sucrose degradation II (sucrose synthase)

Identifier: PWY-3801
Pathway class: Sucrose Degradation
Linked pathways: β-D-fructofuranose 6-phosphate -> glycolysis II (from fructose 6-phosphate)
Expected taxonomic range: Cyanobacteriota; Viridiplantae
Evidence in the reference record: experimental

Summary (from the reference record of this pathway):
Oxygen deprivation is a primary stress in plants subjected to flooding. Under low oxygen tensions, plants modify several aspects of their metabolism, in particular by shifting from respiratory to fermentative energy production. Increased activity of the ethanol fermentation pathway from pyruvate allows reoxidation of NADH produced in glycolysis, thus enabling the plant to generate ATP independent of oxidative phosphorylation [PMID 11787018]. Anaerobic treatment of maize seedling was shown to drastically alter the profile of total protein synthesis. In an anaerobic environment 20 proteins, which account for more than 70% of the total translation, are selectively synthesized [PMID 7418006]. Most of the anaerobic proteins identified were found to be enzymes of glycolysis or sugar-phosphate metabolism: sucrose synthase, aldolase, pyruvate decarboxylase, enolase, glucose-6-phosphate isomerase, glyceraldehyde-3-phosphate dehydrogenase, alcohol dehydrogenase [PMID 12509333]. Under anaerobic conditions, sucrose is mobilized from several other pathways to enter glycolysis via its conversion to glucose and fructose. Whereas in an aerobic environment the end-product of glycolysis: pyruvate, is metabolized into acetyl-CoA and carbon dioxide, under anaerobic conditions, pyruvate is metabolized to form either lactate or ethanol. Evidence suggests that the reduction of pyruvate to lactate by lactate dehydrogenase is a minor pathway. Indeed, the lowering of pH concomitant to lactate accumulation is likely to switch off lactate production whilst activating pyruvate decarboxylase involved in the conversion of pyruvate to acetaldehyde, in turn metabolized to ethanol by alcohol dehydrogenase.
